3,4-dihydroxybenzoate biosynthesis in Candida maltosa Xu316

Class: Aromatic compound metabolism. Proteins placed by automatic annotation (unreviewed entries).

Sub-pathway: 3,4-dihydroxybenzoate from 3-dehydroquinate
Step 1 of 2: 3-dehydroquinate dehydratase (EC 4.2.1.10). Genes: DQD1 (G210_2212, M3IVA9)
  3-dehydroquinate = 3-dehydroshikimate + H2O [RHEA:21096]
